L-methionine biosynthesis via salvage pathway in Mycolicibacterium hassiacum DSM 44199

Class: Amino-acid biosynthesis. Proteins placed by automatic annotation (unreviewed entries).

Sub-pathway: S-methyl-5-thio-alpha-D-ribose 1-phosphate from S-methyl-5'-thioadenosine (phosphorylase route)
Step 1 of 1: S-methyl-5'-thioadenosine phosphorylase (EC 2.4.2.28). Genes: mtnP (C731_0870, K5BGV2)
  S-methyl-5'-thioadenosine + phosphate = 5-(methylsulfanyl)-alpha-D-ribose 1-phosphate + adenine [RHEA:11852]
